L-isoleucine biosynthesis in Corynebacterium pollutisoli

Class: Amino-acid biosynthesis. Proteins placed by automatic annotation (unreviewed entries).

Sub-pathway: 2-oxobutanoate from L-threonine
Step 1 of 1: threonine ammonia-lyase (EC 4.3.1.19). Genes: ilvA (SAMN06295981_0432, A0A1X7I664)
  L-threonine = 2-oxobutanoate + NH4(+) [RHEA:22108]

Sub-pathway: L-isoleucine from 2-oxobutanoate
Step 1 of 4: acetolactate synthase (EC 2.2.1.6). Genes: SAMN06295981_0967 (A0A1X7IU23), SAMN06295981_1638 (A0A1X7JIS5), SAMN06295981_1639 (A0A1X7JJD7)
  2 pyruvate + H(+) = (2S)-2-acetolactate + CO2 [RHEA:25249]
Step 2 of 4: ketol-acid reductoisomerase (NADP(+)) (EC 1.1.1.86); ketol-acid reductoisomerase [NAD(P)(+)] (EC 1.1.1.383). Genes: ilvC (SAMN06295981_1637, A0A1X7JIK3)
  (2R)-2,3-dihydroxy-3-methylbutanoate + NADP(+) = (2S)-2-acetolactate + NADPH + H(+) [RHEA:22068]
  (2R,3R)-2,3-dihydroxy-3-methylpentanoate + NADP(+) = (S)-2-ethyl-2-hydroxy-3-oxobutanoate + NADPH + H(+) [RHEA:13493]
Step 3 of 4: dihydroxy-acid dehydratase (EC 4.2.1.9). Genes: ilvD (SAMN06295981_1642, A0A1X7JIU8)
  (2R)-2,3-dihydroxy-3-methylbutanoate = 3-methyl-2-oxobutanoate + H2O [RHEA:24809]
  (2R,3R)-2,3-dihydroxy-3-methylpentanoate = (S)-3-methyl-2-oxopentanoate + H2O [RHEA:27694]
Step 3 of 4: dihydroxy-acid dehydratase (EC 4.2.1.9). Genes: ilvD (SAMN06295981_2083, A0A1X7JZ55)
  (2R,3R)-2,3-dihydroxy-3-methylpentanoate = (S)-3-methyl-2-oxopentanoate + H2O [RHEA:27694]
  (2R)-2,3-dihydroxy-3-methylbutanoate = 3-methyl-2-oxobutanoate + H2O [RHEA:24809]
Step 4 of 4: branched-chain-amino-acid transaminase (EC 2.6.1.42). Genes: SAMN06295981_0367 (A0A1X7I2R3)
  L-isoleucine + 2-oxoglutarate = (S)-3-methyl-2-oxopentanoate + L-glutamate [RHEA:24801]
  L-leucine + 2-oxoglutarate = 4-methyl-2-oxopentanoate + L-glutamate [RHEA:18321]
  L-valine + 2-oxoglutarate = 3-methyl-2-oxobutanoate + L-glutamate [RHEA:24813]
